# Vesicle trafficking > endocytic trafficking > ESCRT-mediated sorting > VPS4-VTA1 ESCRT-disassembly complex > regulatory component VTA1/LIP5

Organism: Cucumis sativus
Source: MapMan bin assignment (MapMan store resource 536)

Genes assigned to this bin (1):
- csav3_3g004730

Identifier: 22.3.1.4.2
Parent bin: Vesicle trafficking > endocytic trafficking > ESCRT-mediated sorting > VPS4-VTA1 ESCRT-disassembly complex
